Organism: Frisingicoccus caecimuris. Proteins placed by automatic annotation (unreviewed entries).

Sub-pathway: FMN from riboflavin (ATP route)
Step 1 of 1: riboflavin kinase (EC 2.7.1.26); FAD synthase (EC 2.7.7.2). Genes: EV212_10969 (A0A4R2L915)
  riboflavin + ATP = FMN + ADP + H(+) [RHEA:14357]
  FMN + ATP + H(+) = FAD + diphosphate [RHEA:17237]

Pathway: FMN biosynthesis (cofactor biosynthesis) in Frisingicoccus caecimuris.
